MapMan bin: Lipid metabolism > lipid degradation > phospholipase activities > phospholipase D activities > phospholipase D (PLD-zeta)
Species: Avicennia marina
Database: MapMan bin assignment (PLAZA 5.0)
Identifier: 5.7.2.4.5
Parent bin: Lipid metabolism > lipid degradation > phospholipase activities > phospholipase D activities

Genes assigned to this bin (2):
- MSTRG.21784
- MSTRG.27968
